S-adenosyl-L-methionine biosynthesis in Streptomyces candidus

Class: Amino-acid biosynthesis. Proteins placed by automatic annotation (unreviewed entries).

Sub-pathway: S-adenosyl-L-methionine from L-methionine
Step 1 of 1: methionine adenosyltransferase (EC 2.5.1.6). Genes: metK (HNQ79_002737, A0A7X0LP80)
  L-methionine + ATP + H2O = S-adenosyl-L-methionine + phosphate + diphosphate [RHEA:21080]
